Organism: Streptomyces lavendulae subsp. lavendulae. Proteins placed by automatic annotation (unreviewed entries).

Member: D-alanine--D-alanine ligase (EC 6.3.2.4). Genes: ddl1 (SLAV_11895, A0A2K8PET0)
  2 D-alanine + ATP = D-alanyl-D-alanine + ADP + phosphate + H(+) [RHEA:11224]
Member: UDP-N-acetylmuramate dehydrogenase (EC 1.3.1.98). Genes: murB (SLAV_16070, A0A2K8PE93)
  UDP-N-acetyl-alpha-D-muramate + NADP(+) = UDP-N-acetyl-3-O-(1-carboxyvinyl)-alpha-D-glucosamine + NADPH + H(+) [RHEA:12248]
Member: UDP-N-acetylmuramoyl-L-alanine--D-glutamate ligase (EC 6.3.2.9). Genes: murD (SLAV_26805, A0A2K8PMX6)
  UDP-N-acetyl-alpha-D-muramoyl-L-alanine + D-glutamate + ATP = UDP-N-acetyl-alpha-D-muramoyl-L-alanyl-D-glutamate + ADP + phosphate + H(+) [RHEA:16429]
Member: UDP-N-acetylglucosamine 1-carboxyvinyltransferase (EC 2.5.1.7). Genes: murAA2 (SLAV_23235, A0A2K8PI88)
  phosphoenolpyruvate + UDP-N-acetyl-alpha-D-glucosamine = UDP-N-acetyl-3-O-(1-carboxyvinyl)-alpha-D-glucosamine + phosphate [RHEA:18681]
Member: UDP-N-acetylmuramate--L-alanine ligase (EC 6.3.2.8). Genes: murC (SLAV_09815, A0A2K8PAR2)
  UDP-N-acetyl-alpha-D-muramate + L-alanine + ATP = UDP-N-acetyl-alpha-D-muramoyl-L-alanine + ADP + phosphate + H(+) [RHEA:23372]
Member: UDP-N-acetylmuramoyl-L-alanyl-D-glutamate--2,6-diaminopimelate ligase (EC 6.3.2.13). Genes: murE1 (SLAV_05410, A0A2K8P8C1), murE2 (SLAV_26790, A0A2K8PM32)
  UDP-N-acetyl-alpha-D-muramoyl-L-alanyl-D-glutamate + meso-2,6-diaminopimelate + ATP = UDP-N-acetyl-alpha-D-muramoyl-L-alanyl-gamma-D-glutamyl-meso-2,6-diaminopimelate + ADP + phosphate + H(+) [RHEA:23676]
Member: UDP-N-acetylmuramoyl-tripeptide--D-alanyl-D-alanine ligase (EC 6.3.2.10). Genes: murF2 (SLAV_26795, A0A2K8PK87)
  D-alanyl-D-alanine + UDP-N-acetyl-alpha-D-muramoyl-L-alanyl-gamma-D-glutamyl-meso-2,6-diaminopimelate + ATP = UDP-N-acetyl-alpha-D-muramoyl-L-alanyl-gamma-D-glutamyl-meso-2,6-diaminopimeloyl-D-alanyl-D-alanine + ADP + phosphate + H(+) [RHEA:28374]
Member: phospho-N-acetylmuramoyl-pentapeptide-transferase (EC 2.7.8.13). Genes: mraY (SLAV_26800, A0A2K8PK73)
  UDP-N-acetyl-alpha-D-muramoyl-L-alanyl-gamma-D-glutamyl-meso-2,6-diaminopimeloyl-D-alanyl-D-alanine + di-trans,octa-cis-undecaprenyl phosphate = di-trans,octa-cis-undecaprenyl diphospho-N-acetyl-alpha-D-muramoyl-L-alanyl-D-glutamyl-meso-2,6-diaminopimeloyl-D-alanyl-D-alanine + UMP [RHEA:28386]
Member: undecaprenyldiphospho-muramoylpentapeptide beta-N-acetylglucosaminyltransferase (EC 2.4.1.227). Genes: murG1 (SLAV_02690, A0A2K8P6U5), murG3 (SLAV_26890, A0A2K8PM55), murG2 (SLAV_26815, A0A2K8PNG7)
  di-trans,octa-cis-undecaprenyl diphospho-N-acetyl-alpha-D-muramoyl-L-alanyl-D-glutamyl-meso-2,6-diaminopimeloyl-D-alanyl-D-alanine + UDP-N-acetyl-alpha-D-glucosamine = di-trans,octa-cis-undecaprenyl diphospho-[N-acetyl-alpha-D-glucosaminyl-(1->4)]-N-acetyl-alpha-D-muramoyl-L-alanyl-D-glutamyl-meso-2,6-diaminopimeloyl-D-alanyl-D-alanine + UDP + H(+) [RHEA:31227]
Member: lipid II isoglutaminyl synthase (glutamine-hydrolyzing) (EC 6.3.5.13); glutaminase (EC 3.5.1.2). Genes: cobQ2 (SLAV_31340, A0A2K8PPM8)
  beta-D-GlcNAc-(1->4)-Mur2Ac(oyl-L-Ala-gamma-D-Glu-L-Lys-D-Ala-D-Ala)-di-trans,octa-cis-undecaprenyl diphosphate + L-glutamine + ATP + H2O = beta-D-GlcNAc-(1->4)-Mur2Ac(oyl-L-Ala-D-isoglutaminyl-L-Lys-D-Ala-D-Ala)-di-trans,octa-cis-undecaprenyl diphosphate + L-glutamate + ADP + phosphate + H(+) [RHEA:57928]
  L-glutamine + H2O = L-glutamate + NH4(+) [RHEA:15889]
Member: lipid II isoglutaminyl synthase (glutamine-hydrolyzing) (EC 6.3.5.13). Genes: murT (SLAV_31345, A0A2K8PMS0)
  beta-D-GlcNAc-(1->4)-Mur2Ac(oyl-L-Ala-gamma-D-Glu-L-Lys-D-Ala-D-Ala)-di-trans,octa-cis-undecaprenyl diphosphate + L-glutamine + ATP + H2O = beta-D-GlcNAc-(1->4)-Mur2Ac(oyl-L-Ala-D-isoglutaminyl-L-Lys-D-Ala-D-Ala)-di-trans,octa-cis-undecaprenyl diphosphate + L-glutamate + ADP + phosphate + H(+) [RHEA:57928]
  beta-D-GlcNAc-(1->4)-Mur2Ac(oyl-L-Ala-gamma-D-Glu-L-Lys-D-Ala-D-Ala)-di-trans,octa-cis-undecaprenyl diphosphate + ATP = beta-D-GlcNAc-(1->4)-Mur2Ac(oyl-L-Ala-gamma-D-O-P-Glu-L-Lys-D-Ala-D-Ala)-di-trans,octa-cis-undecaprenyl diphosphate + ADP [RHEA:59488]
  beta-D-GlcNAc-(1->4)-Mur2Ac(oyl-L-Ala-gamma-D-O-P-Glu-L-Lys-D-Ala-D-Ala)-di-trans,octa-cis-undecaprenyl diphosphate + NH4(+) = beta-D-GlcNAc-(1->4)-Mur2Ac(oyl-L-Ala-D-isoglutaminyl-L-Lys-D-Ala-D-Ala)-di-trans,octa-cis-undecaprenyl diphosphate + phosphate + H(+) [RHEA:57932]
Other members. Genes: lppS1 (SLAV_03690, A0A2K8P7F1), SLAV_12510 (A0A2K8PC97), lppS2 (SLAV_08565, A0A2K8PCV8), lppS3 (SLAV_12505, A0A2K8PE08), lppS5 (SLAV_14870, A0A2K8PEC0), SLAV_15170 (A0A2K8PEH8), lppS4 (SLAV_12520, A0A2K8PF41), SLAV_15080 (A0A2K8PFG8), lppS6 (SLAV_26460, A0A2K8PK29)

Pathway: peptidoglycan biosynthesis (cell wall biogenesis) in Streptomyces lavendulae subsp. lavendulae.
